Glycolysis in Meiothermus granaticius NBRC 107808

Class: Carbohydrate degradation. Proteins placed by automatic annotation (unreviewed entries).

Sub-pathway: D-glyceraldehyde 3-phosphate and glycerone phosphate from D-glucose
Step 2 of 4: glucose-6-phosphate isomerase (EC 5.3.1.9). Genes: pgi (Mgrana_00663, A0A399F9R3)
  alpha-D-glucose 6-phosphate = beta-D-fructose 6-phosphate [RHEA:11816]
Step 3 of 4: 6-phosphofructokinase (EC 2.7.1.11). Genes: pfkA_3 (Mgrana_03031, A0A399F867), pfkA_2 (Mgrana_01697, A0A399FCJ0), pfkA_1 (Mgrana_00282, A0A399FE12)
  beta-D-fructose 6-phosphate + ATP = beta-D-fructose 1,6-bisphosphate + ADP + H(+) [RHEA:16109]

Sub-pathway: D-glyceraldehyde 3-phosphate from glycerone phosphate
Step 1 of 1: triose-phosphate isomerase (EC 5.3.1.1). Genes: tpiA (Mgrana_02034, A0A399F5X3)
  D-glyceraldehyde 3-phosphate = dihydroxyacetone phosphate [RHEA:18585]

Sub-pathway: pyruvate from D-glyceraldehyde 3-phosphate
Step 2 of 5: phosphoglycerate kinase (EC 2.7.2.3). Genes: pgk (Mgrana_02033, A0A399F7K1)
  (2R)-3-phosphoglycerate + ATP = (2R)-3-phospho-glyceroyl phosphate + ADP [RHEA:14801]
Step 3 of 5: phosphoglycerate mutase (2,3-diphosphoglycerate-dependent) (EC 5.4.2.11); phosphoglycerate mutase (2,3-diphosphoglycerate-independent) (EC 5.4.2.12). Genes: gpmA_1 (Mgrana_01110, A0A399FBC1)
  (2R)-2-phosphoglycerate = (2R)-3-phosphoglycerate [RHEA:15901]
Step 4 of 5: phosphopyruvate hydratase (EC 4.2.1.11). Genes: eno (Mgrana_01333, A0A399FAQ8)
  (2R)-2-phosphoglycerate = phosphoenolpyruvate + H2O [RHEA:10164]
Step 5 of 5: pyruvate kinase (EC 2.7.1.40). Genes: pyk (Mgrana_01332, A0A399F7Z5)
  pyruvate + ATP = phosphoenolpyruvate + ADP + H(+) [RHEA:18157]
